Pathway: Taurine and hypotaurine metabolism - Xanthomonas cannabis DAR41331
KEGG pathway xcd00430
Organism: Xanthomonas cannabis DAR41331
Projected from a reference pathway through KEGG orthologs, so not all of it need apply to this organism.
Only part of this genome's gene assignments is listed here.
Class: Metabolism > Metabolism of other amino acids

Reactions:
* Taurine => 5-L-Glutamyl-taurine. (5-L-Glutamyl)-peptide + Taurine <=> Peptide + 5-L-Glutamyl-taurine (R01687, EC 2.3.2.2). Catalysed by gamma-glutamyltranspeptidase / glutathione hydrolase: ggt (RZV17_12265), ggt (RZV17_16180).
